# Glycine, serine and threonine metabolism - Pseudomonas denitrificans (nom. rej.)
KEGG pathway pden00260
Organism: Pseudomonas denitrificans (nom. rej.) (Prokaryotes > Bacteria > other Gammaproteobacteria > Halopseudomonas)
Derived from the reference map by orthology, which does not show that the pathway is active here.
Class: Metabolism > Amino acid metabolism

[Betaine degradation, bacteria, betaine => pyruvate (module M00975, complete in this genome)]
Step 1: Betaine => N,N-Dimethylglycine. Betaine + NADH + H+ + Oxygen <=> N,N-Dimethylglycine + NAD+ + Formaldehyde + H2O (R13016, EC 1.14.13.251). Catalysed by glycine betaine monooxygenase A: gbcA (F1C79_23730); glycine betaine monooxygenase B: gbcB (F1C79_23735).
Step 2: N,N-Dimethylglycine => Sarcosine. N,N-Dimethylglycine + 2 Oxidized ferredoxin + H2O <=> Sarcosine + Formaldehyde + 2 Reduced ferredoxin + 2 H+ (R13028, EC 1.5.7.3). Catalysed by N,N-dimethylglycine/sarcosine dehydrogenase: dgcA (F1C79_23715); N,N-dimethylglycine/sarcosine dehydrogenase ferredoxin subunit: dgcB (F1C79_23710); N,N-dimethylglycine/sarcosine catabolism electron transfer flavoprotein subunit alpha: F1C79_23705; N,N-dimethylglycine/sarcosine catabolism electron transfer flavoprotein subunit beta: F1C79_23700.
Step 3: Sarcosine => Glycine. Sarcosine + H2O + Oxygen <=> Glycine + Formaldehyde + Hydrogen peroxide (R00610, EC 1.5.3.1). Catalysed by sarcosine oxidase, subunit alpha: F1C79_23785; sarcosine oxidase, subunit beta: F1C79_23775; sarcosine oxidase, subunit delta: F1C79_23780; sarcosine oxidase, subunit gamma: soxG (F1C79_23790). Alternatively: Sarcosine + Tetrahydrofolate + Oxygen <=> Glycine + 5,10-Methylenetetrahydrofolate + Hydrogen peroxide (R12967, EC 1.5.3.24). Catalysed by sarcosine oxidase, subunit alpha: F1C79_23785; sarcosine oxidase, subunit beta: F1C79_23775; sarcosine oxidase, subunit delta: F1C79_23780; sarcosine oxidase, subunit gamma: soxG. Alternatively: Sarcosine + 2 Oxidized ferredoxin + H2O <=> Glycine + Formaldehyde + 2 Reduced ferredoxin + 2 H+ (R13029, EC 1.5.7.3). Catalysed by N,N-dimethylglycine/sarcosine dehydrogenase: dgcA; N,N-dimethylglycine/sarcosine dehydrogenase ferredoxin subunit: dgcB; N,N-dimethylglycine/sarcosine catabolism electron transfer flavoprotein subunit alpha: F1C79_23705; N,N-dimethylglycine/sarcosine catabolism electron transfer flavoprotein subunit beta: F1C79_23700.
Step 4: Glycine <=> L-Serine. 5,10-Methylenetetrahydrofolate + Glycine + H2O <=> Tetrahydrofolate + L-Serine (R00945, EC 2.1.2.1). Catalysed by glycine hydroxymethyltransferase: F1C79_23770, F1C79_29675.
Step 5: L-Serine => Pyruvate. L-Serine <=> Pyruvate + Ammonia (R00220, EC 4.3.1.17, 4.3.1.19). Catalysed by L-serine dehydratase: F1C79_00295, F1C79_24230; threonine dehydratase: ilvA (F1C79_22695), eutB (F1C79_24695).

[Threonine biosynthesis, aspartate => homoserine => threonine (module M00018, complete in this genome)]
Step 1: L-Aspartate => 4-Phospho-L-aspartate. ATP + L-Aspartate <=> ADP + 4-Phospho-L-aspartate (R00480, EC 2.7.2.4). Catalysed by aspartate kinase: F1C79_02335.
Step 2: 4-Phospho-L-aspartate => L-Aspartate 4-semialdehyde. L-Aspartate 4-semialdehyde + Orthophosphate + NADP+ <=> 4-Phospho-L-aspartate + NADPH + H+ (R02291, EC 1.2.1.11). Catalysed by aspartate-semialdehyde dehydrogenase: asd (F1C79_14120).
Step 3: L-Aspartate 4-semialdehyde <=> L-Homoserine. L-Homoserine + NAD+ <=> L-Aspartate 4-semialdehyde + NADH + H+ (R01773, EC 1.1.1.3). Catalysed by homoserine dehydrogenase: F1C79_16835. Alternatively: L-Homoserine + NADP+ <=> L-Aspartate 4-semialdehyde + NADPH + H+ (R01775, EC 1.1.1.3). Catalysed by homoserine dehydrogenase: F1C79_16835.
Step 4: L-Homoserine => O-Phospho-L-homoserine. ATP + L-Homoserine <=> ADP + O-Phospho-L-homoserine (R01771, EC 2.7.1.39). Catalysed by phosphoserine / homoserine phosphotransferase: thrH (F1C79_03890).
Step 5: O-Phospho-L-homoserine => L-Threonine. O-Phospho-L-homoserine + H2O <=> L-Threonine + Orthophosphate (R01466, EC 4.2.3.1). Catalysed by threonine synthase: F1C79_16830.

[Ectoine degradation, ectoine => aspartate (module M00919, complete in this genome)]
Step 1: Ectoine => N(alpha)-Acetyl-L-2,4-diaminobutyrate. Ectoine + H2O <=> N(alpha)-Acetyl-L-2,4-diaminobutyrate (R09800, EC 3.5.4.44). Catalysed by ectoine hydrolase: doeA (F1C79_24705).
Step 2: N(alpha)-Acetyl-L-2,4-diaminobutyrate => L-2,4-Diaminobutanoate. N(alpha)-Acetyl-L-2,4-diaminobutyrate + H2O <=> L-2,4-Diaminobutanoate + Acetate (R09801, EC 3.5.1.125). Catalysed by N2-acetyl-L-2,4-diaminobutanoate deacetylase: doeB (F1C79_24710).
Step 3: L-2,4-Diaminobutanoate => L-Aspartate 4-semialdehyde. L-Glutamate + L-Aspartate 4-semialdehyde <=> 2-Oxoglutarate + L-2,4-Diaminobutanoate (R06977, EC 2.6.1.76). Catalysed by L-2,4-diaminobutyrate transaminase: F1C79_24730.
Step 4: L-Aspartate 4-semialdehyde => L-Aspartate. L-Aspartate 4-semialdehyde + NAD+ + H2O <=> L-Aspartate + NADH + H+ (R09805, EC 1.2.1.-). Catalysed by aspartate-semialdehyde dehydrogenase: F1C79_24725.

[Serine biosynthesis, glycerate-3P => serine (module M00020, complete in this genome)]
Step 1: 3-Phospho-D-glycerate <=> 3-Phosphonooxypyruvate. 3-Phospho-D-glycerate + NAD+ <=> 3-Phosphonooxypyruvate + NADH + H+ (R01513, EC 1.1.1.95). Catalysed by D-3-phosphoglycerate dehydrogenase / 2-oxoglutarate reductase: F1C79_06155, serA (F1C79_22780).
Step 2: 3-Phosphonooxypyruvate <=> O-Phospho-L-serine. O-Phospho-L-serine + 2-Oxoglutarate <=> 3-Phosphonooxypyruvate + L-Glutamate (R04173, EC 2.6.1.52). Catalysed by phosphoserine aminotransferase: serC (F1C79_02145).
Step 3: O-Phospho-L-serine => L-Serine. O-Phospho-L-serine + H2O <=> L-Serine + Orthophosphate (R00582, EC 3.1.3.3). Catalysed by phosphoserine phosphatase: serB (F1C79_21040); phosphoserine / homoserine phosphotransferase: thrH.

[Betaine biosynthesis, choline => betaine (module M00555, complete in this genome)]
Step 1: Choline => Betaine aldehyde. Choline + Acceptor <=> Betaine aldehyde + Reduced acceptor (R01025, EC 1.1.99.1). Catalysed by choline dehydrogenase: betA (F1C79_23590).
Step 2: Betaine aldehyde => Betaine. Betaine aldehyde + NAD+ + H2O <=> Betaine + NADH + 2 H+ (R02565, EC 1.2.1.8). Catalysed by betaine-aldehyde dehydrogenase: F1C79_06105, F1C79_18605, betB (F1C79_23595), F1C79_29135. Alternatively: Betaine aldehyde + NADP+ + H2O <=> Betaine + NADPH + 2 H+ (R02566, EC 1.2.1.8). Catalysed by betaine-aldehyde dehydrogenase: F1C79_06105, F1C79_18605, betB, F1C79_29135.

[Further reactions]
- L-Cystathionine <=> L-Cysteine. L-Cystathionine + H2O <=> L-Cysteine + Ammonia + 2-Oxobutanoate (R01001, EC 4.4.1.1). Catalysed by cystathionine gamma-lyase: F1C79_26710.
- Dihydrolipoylprotein => Lipoylprotein. Dihydrolipoylprotein + NAD+ <=> Lipoylprotein + NADH + H+ (R03815, EC 1.8.1.4). Catalysed by dihydrolipoyl dehydrogenase: lpdA (F1C79_04430), lpdA (F1C79_05190), lpdA (F1C79_07855).
- 5-Hydroxyectoine <=> (2S,3S)-2-Acetamido-3-hydroxy-4-aminobutyrate. 5-Hydroxyectoine + H2O <=> (2S,3S)-2-Acetamido-3-hydroxy-4-aminobutyrate (R13638, EC 3.5.4.44). Catalysed by ectoine hydrolase: doeA.
- (2S,3S)-2-Acetamido-3-hydroxy-4-aminobutyrate => 4-Amino-L-allothreonine. (2S,3S)-2-Acetamido-3-hydroxy-4-aminobutyrate + H2O <=> 4-Amino-L-allothreonine + Acetate (R13639, EC 3.5.1.125). Catalysed by N2-acetyl-L-2,4-diaminobutanoate deacetylase: doeB.
- L-Threonine <=> Glycine. L-Threonine <=> Glycine + Acetaldehyde (R00751, EC 4.1.2.48). Catalysed by threonine aldolase: ltaE (F1C79_02325), F1C79_23750.
- Aminoacetone => Methylglyoxal. Aminoacetone + H2O + Oxygen <=> Methylglyoxal + Ammonia + Hydrogen peroxide (R02529, EC 1.4.3.4). Catalysed by monoamine oxidase: F1C79_19310, F1C79_26820.
- Glycine <=> L-Allothreonine. L-Allothreonine <=> Glycine + Acetaldehyde (R06171, EC 4.1.2.48). Catalysed by threonine aldolase: ltaE, F1C79_23750.
- L-Threonine => 2-Oxobutanoate. L-Threonine <=> 2-Oxobutanoate + Ammonia (R00996, EC 4.3.1.19). Catalysed by threonine dehydratase: ilvA, eutB.
- L-Serine <=> D-Serine (R00589, EC 5.1.1.10). Catalysed by amino-acid racemase: F1C79_00710.
- L-Serine => Phosphatidylserine. CDP-diacylglycerol + L-Serine <=> CMP + Phosphatidylserine (R01800, EC 2.7.8.8). Catalysed by CDP-diacylglycerol---serine O-phosphatidyltransferase: pssA (F1C79_19410).
- L-Serine => L-Tryptophan. L-Serine + Indoleglycerol phosphate <=> L-Tryptophan + D-Glyceraldehyde 3-phosphate + H2O (R02722, EC 4.2.1.20). Catalysed by tryptophan synthase alpha chain: F1C79_24855; tryptophan synthase beta chain: trpB (F1C79_24860).
- D-Glycerate <=> Hydroxypyruvate. D-Glycerate + NAD+ <=> Hydroxypyruvate + NADH + H+ (R01388, EC 1.1.1.29, 1.1.1.81). Catalysed by glycerate dehydrogenase: F1C79_18500; glyoxylate/hydroxypyruvate reductase: F1C79_06440.
- D-Glycerate <=> Hydroxypyruvate. D-Glycerate + NADP+ <=> Hydroxypyruvate + NADPH + H+ (R01392, EC 1.1.1.79, 1.1.1.81). Catalysed by glyoxylate/hydroxypyruvate reductase: F1C79_06440.
- D-Glycerate => 2-Phospho-D-glycerate. D-Glycerate + ATP <=> 2-Phospho-D-glycerate + ADP (R08572, EC 2.7.1.165). Catalysed by glycerate 2-kinase: F1C79_02950.
- 2-Phospho-D-glycerate <=> 3-Phospho-D-glycerate (R01518, EC 5.4.2.12). Catalysed by 2,3-bisphosphoglycerate-independent phosphoglycerate mutase: F1C79_21980.

[Other genes on the map]
- F1C79_20210: glycine cleavage system protein H [K02437]
- gcvH (F1C79_26360): glycine cleavage system protein GcvH [K02437]

[Modules complete in this genome]
- Serine biosynthesis, glycerate-3P => serine (M00020)
- Threonine biosynthesis, aspartate => homoserine => threonine (M00018)
- Betaine biosynthesis, choline => betaine (M00555)
- Betaine degradation, bacteria, betaine => pyruvate (M00975)
- Ectoine degradation, ectoine => aspartate (M00919)
